Reactions with no subsystem in Halomonas muralis DSM 14789
Subsystem of EMBL GEMs Halomonas muralis DSM 14789, a genome-scale metabolic model of Halomonas muralis DSM 14789. It holds 18 reactions and 11 genes.

1. L-alanine dehydrogenase (ALAD_syn), EC 1.4.1.1
   H+ + NADH + Ammonium + Pyruvate -> L-Alanine + H2O + NAD+  (cytosol)
   Genes: WP_089730295.1

2. Biomass reaction (Growth)
   0.000215957 10-Formyltetrahydrofolate + 0.497466 L-Alanine + 0.000215957 S-Adenosyl-L-methionine + 0.286451 L-Arginine + 0.233442 L-Asparagine + 0.233442 L-Aspartate + 52.4155 ATP + 0.00504062 Calcium + 0.00504062 Chloride + 0.000557809 CoA + 9.68419e-05 Co2+ + 0.129292 CTP + 0.000686609 Cu2+ + 0.0886878 L-Cysteine + 0.0253397 DATP + 0.0261638 DCTP + 0.0261638 DGTP + 0.0253397 DTTP + 0.000215957 FAD + 0.00650293 Fe2+ + 0.00756142 Fe3+ + 0.254849 L-Glutamine + 0.254849 L-Glutamate + 0.59329 Glycine + 0.208303 GTP + 47.0666 H2O + 0.0917461 L-Histidine + 0.281354 L-Isoleucine + 0.189029 Potassium + 0.436303 L-Leucine + 0.332324 L-Lysine + 0.148832 L-Methionine + 0.00840103 Magnesium + 0.000215957 5,10-Methylenetetrahydrofolate + 0.000669178 Mn2+ + 9.68419e-05 Menaquinol 8 + 0.00177318 NAD+ + 0.000432883 NADP+ + 0.179414 L-Phenylalanine + 0.214074 L-Proline + 0.000215957 Pyridoxal 5'-phosphate + 0.000215957 Riboflavin + 0.208977 L-Serine + 0.004201 Sulfate + 0.000215957 5,6,7,8-Tetrahydrofolate + 0.000215957 Thiamine diphosphate + 0.245675 L-Threonine + 0.0550478 L-Tryptophan + 0.133541 L-Tyrosine + 0.0968419 Undecaprenyl-diphospho-N-acetylmuramoyl-(N-acetylglucosamine)-L-ala-D-glu-meso-2,6-diaminopimeloyl-D-ala-D-ala + 0.139553 UTP + 0.409798 L-Valine + 0.000330231 Zinc -> 52.2462 ADP + 52.2462 H+ + 52.242 Phosphate + 0.749462 Diphosphate  (cytosol)

3. Alcohol dehydrogenase (propanol) (ALCD3), EC 1.1.1.202
   NAD+ + 1-Propanol <-> H+ + NADH + Propanal  (cytosol)
   Genes: WP_089729957.1

4. CYSS2, EC 2.5.1.47
   O-Acetyl-L-serine + Thiosulfate -> Acetate + S-Sulfo-L-cysteine  (cytosol)
   Genes: WP_089728764.1

5. SCYSSL (SCYSSL_1)
   2 Reduced glutathione + S-Sulfo-L-cysteine <-> L-Cysteine + Oxidized glutathione + H+ + Sulfite  (cytosol)

6. 3 hydroxyacyl CoA dehydratase  3 hydroxydodecanoyl CoA (ECOAH5_2)
   (S)-3-Hydroxydodecanoyl-CoA <-> H2O + Trans Dodec 2 enoyl CoA  (cytosol)
   Genes: WP_089725075.1

7. Glutaredoxin reductase (GRXR), EC 1.8.4.2
   Glutaredoxin (oxidized) + 2 Reduced glutathione -> Glutaredoxin (reduced) + Oxidized glutathione  (cytosol)
   Genes: WP_089724917.1 or WP_089725377.1

8. Glutathione peroxidase (GTHPe_1)
   Oxidized glutathione + 2 H2O <-> 2 Reduced glutathione + Hydrogen peroxide  (extracellular space)
   Genes: WP_089730877.1

9. 3 hydroxyacyl CoA dehydrogenase  acetoacetyl CoA (HACD1_2)
   Acetoacetyl-CoA + H+ + NADH <-> NAD+ + S 3 Hydroxybutyryl CoA  (cytosol)
   Genes: WP_089727769.1

10. 3 hydroxyacyl CoA dehydratase  3 hydroxybutanoyl CoA (ECOAH1_2)
   S 3 Hydroxybutyryl CoA <-> Crotonoyl-CoA + H2O  (cytosol)
   Genes: WP_089725075.1

11. 3-ketoacyl-CoA thiolase (KAT2), EC 2.3.1.9
   3-Oxohexanoyl-CoA + CoA -> Acetyl-CoA + Butanoyl-CoA  (cytosol)
   Genes: WP_089724766.1 or WP_089730724.1

12. Hydroxymethylglutaryl CoA synthase (ir) (HMGCOASi), EC 2.3.3.10
   Acetoacetyl-CoA + Acetyl-CoA + H2O -> CoA + H+ + Hydroxymethylglutaryl CoA  (cytosol)

13. 3-ketoacyl-CoA thiolase (KAT3), EC 2.3.1.9
   3-Oxooctanoyl-CoA + CoA -> Acetyl-CoA + Hexanoyl-CoA (n-C6:0CoA)  (cytosol)
   Genes: WP_089730724.1

14. 3-ketoacyl-CoA thiolase (KAT4), EC 2.3.1.9
   3-Oxodecanoyl-CoA + CoA -> Acetyl-CoA + Octanoyl-CoA (n-C8:0CoA)  (cytosol)
   Genes: WP_089730724.1

15. 3-ketoacyl-CoA thiolase (KAT5), EC 2.3.1.9
   3-Oxododecanoyl-CoA + CoA -> Acetyl-CoA + Decanoyl-CoA (n-C10:0CoA)  (cytosol)
   Genes: WP_089730724.1

16. 3-ketoacyl-CoA thiolase (KAT6), EC 2.3.1.9
   3-Oxotetradecanoyl-CoA + CoA -> Acetyl-CoA + Dodecanoyl-CoA (n-C12:0CoA)  (cytosol)
   Genes: WP_089730724.1

17. 3-ketoacyl-CoA thiolase (KAT7), EC 2.3.1.9
   3-Oxohexadecanoyl-CoA + CoA -> Acetyl-CoA + Tetradecanoyl-CoA (n-C14:0CoA)  (cytosol)
   Genes: WP_089730724.1

18. Succinyldiaminopimelate transaminase (SDPTAi), EC 2.6.1.17
   L-Glutamate + N-Succinyl-2-L-amino-6-oxoheptanedioate -> 2-Oxoglutarate + N-Succinyl-LL-2,6-diaminoheptanedioate  (cytosol)
   Genes: WP_089730868.1

Genes: WP_089730295.1, WP_089729957.1, WP_089728764.1, WP_089725075.1, WP_089724917.1, WP_089725377.1, WP_089730877.1, WP_089727769.1, WP_089724766.1, WP_089730724.1, WP_089730868.1